Organism: Prunus avium

Inferred computationally, by protein orthology, from the curated rice pathway; names of forms and residue numbers follow that pathway's proteins.

Steps:

(1) Conversion of Glu-6P into Inositol-3P
Glc6P → I3P
Takes place in: cytosol
Catalyst: Pav_sc0007703.1_g010.1.mk, inositol-3-phosphate synthase activity (EC 5.5.1.4)
Where:
  Glc6P = D-glucopyranose 6-phosphate
  I3P = 1D-myo-inositol 3-phosphate

Participating genes (1): Pav_sc0007703.1_g010.1.mk

These steps make up the pathway: Myo-inositol biosynthesis
Plant Reactome R-PAV-1119378; GO: inositol biosynthetic process (GO:0006021)

Part of: Secondary metabolism